Flavobacterium_frigidarium_S12_bc09_testmultiplegenomes (TheMEMOLab/SalmonMicrobialGenomeAtlas_SMGA): superpathway of chorismate metabolism
Organism: Flavobacterium frigidarium
3 reactions and 4 genes.
The model file names no subsystems; reactions are grouped by the subsystem or pathway that their identifiers have in BiGG, VMH, KEGG or MetaCyc, so a group may be only a fragment of its pathway.

reaction | equation | compartment | EC | gene rule | PMID
R_rxn00299: GTP 7 8 8 9 dihydrolase | H2O + GTP → H+ + Formate + 2-Amino-4-hydroxy-6-(erythro-1,2,3-trihydroxypropyl)dihydropteridine triphosphate | cytosol | 3.5.4.16 | Flavobacterium_frigidarium_S12_bc09__testmultiplegenomes.RAST.CDS.2415 or Flavobacterium_frigidarium_S12_bc09__testmultiplegenomes.RAST.CDS.2475 | -
R_rxn08333: 1 4 dihydroxy 2 naphthoate octaprenyltransferase | 1,4-Dihydroxy-2-naphthoate + All-trans-Octaprenyl diphosphate → Diphosphate + CO2 + 2-Demethylmenaquinol 8 | cytosol | 2.5.1.74 | Flavobacterium_frigidarium_S12_bc09__testmultiplegenomes.RAST.CDS.1319 | -
R_rxn08130: ADOMET DMK METHYLTRANSFER RXNc | S-Adenosyl-L-methionine + 2-Demethylmenaquinol 8 ⇌ H+ + S-Adenosyl-L-homocysteine + Menaquinol 8 | cytosol | 2.1.1.163 | Flavobacterium_frigidarium_S12_bc09__testmultiplegenomes.RAST.CDS.2838 | -

Genes: Flavobacterium_frigidarium_S12_bc09__testmultiplegenomes.RAST.CDS.2415, Flavobacterium_frigidarium_S12_bc09__testmultiplegenomes.RAST.CDS.2475, Flavobacterium_frigidarium_S12_bc09__testmultiplegenomes.RAST.CDS.2838, Flavobacterium_frigidarium_S12_bc09__testmultiplegenomes.RAST.CDS.1319